Organism: Demequina lutea. Proteins placed by automatic annotation (unreviewed entries).

Sub-pathway: formate from pyruvate
Step 1 of 1: formate C-acetyltransferase (EC 2.3.1.54). Genes: BKA03_002961 (A0A7Z0CLF9)
  formate + acetyl-CoA = pyruvate + CoA [RHEA:11844]

Pathway: pyruvate fermentation (fermentation) in Demequina lutea.
